One subsystem of AGORA2 Staphylococcus vitulinus F1028, a genome-scale metabolic model of Staphylococcus vitulinus F1028, version 2.01: 4 reactions and 4 genes.

1. Adenine Phosphoribosyltransferase, EC 2.4.2.7, 2.4.2.8
   Adenine + 5-Phospho-alpha-D-ribose 1-diphosphate -> AMP + Diphosphate  (cytosol)
   Genes: g.25042.CDS.203

2. Guanine Phosphoribosyltransferase, EC 2.4.2.22, 2.4.2.7, 2.4.2.8
   Guanine + 5-Phospho-alpha-D-ribose 1-diphosphate -> GMP + Diphosphate  (cytosol)
   Genes: g.25042.CDS.657

3. Hypoxanthine Phosphoribosyltransferase (Hypoxanthine), EC 2.4.2.8
   Hypoxanthine + 5-Phospho-alpha-D-ribose 1-diphosphate -> IMP + Diphosphate  (cytosol)
   Genes: g.25042.CDS.657

4. uracil phosphoribosyltransferase, EC 2.4.2.9
   5-Phospho-alpha-D-ribose 1-diphosphate + uracil -> Diphosphate + UMP  (cytosol)
   Genes: g.25042.CDS.738 and (g.25042.CDS.592 or g.25042.CDS.738)

Genes: g.25042.CDS.203, g.25042.CDS.657, g.25042.CDS.738, g.25042.CDS.592

Subsystem: Nucleotide salvage pathway